Organism: Daucus carota subsp. Sativus
Source: CarrotCyc enzyme list, placed on PMN pathways by enzyme name (computationally predicted pathway/genome database)

Reactions in order:
1. uroporphyrinogen-III + 4 H+ => coproporphyrinogen III + 4 CO2 (EC 4.1.1.37)
   enzyme: uroporphyrinogen decarboxylase, encoded by DCAR_021024, DCAR_024057
2. coproporphyrinogen III + dioxygen + 2 H+ => protoporphyrinogen IX + 2 CO2 + 2 H2O (EC 1.3.3.3)
   enzyme: coproporphyrinogen III oxidase, encoded by DCAR_024972
3. protoporphyrinogen IX + 3 dioxygen => protoporphyrin IX + 3 hydrogen peroxide (EC 1.3.3.4)
   enzyme: protoporphyrinogen oxidase, encoded by DCAR_005171, DCAR_002940, DCAR_021768
4. ATP + protoporphyrin IX + Mg2+ + H2O => 3 H+ + Mg-protoporphyrin + phosphate + ADP (EC 6.6.1.1)
   enzyme: magnesium chelatase, encoded by DCAR_004025, DCAR_002090, DCAR_013602
5. S-adenosyl-L-methionine + Mg-protoporphyrin => S-adenosyl-L-homocysteine + magnesium-protoporphyrin IX 13-monomethyl ester (EC 2.1.1.11)
   enzyme: S-adenosyl-L-methionine:Mg-protoporphyrin IX methyltransferase, encoded by DCAR_025652
6. magnesium-protoporphyrin IX 13-monomethyl ester + dioxygen + NADPH + H+ => 131-hydroxy-magnesium-protoporphyrin IX 13-monomethyl ester + NADP+ + H2O (EC 1.14.13.81)
   enzyme: magnesium-protoporphyrin-IX 13-monomethyl ester,NADPH:oxygen monooxygenase, encoded by DCAR_018590, DCAR_013513, DCAR_016944
7. 131-hydroxy-magnesium-protoporphyrin IX 13-monomethyl ester + NADPH + H+ + dioxygen => 131-oxo-magnesium-protoporphyrin IX 13-monomethyl ester + NADP+ + 2 H2O (EC 1.14.13.81)
   enzyme: 131-hydroxy-magnesium-protoporphyrin IX 13-monomethyl ester 13-dehydrogenase, encoded by DCAR_018590, DCAR_013513, DCAR_016944
8. 131-oxo-magnesium-protoporphyrin IX 13-monomethyl ester + dioxygen + NADPH => 3,8-divinyl protochlorophyllide a + NADP+ + 2 H2O (EC 1.14.13.81)
   enzyme: 131-oxo-magnesium-protoporphyrin IX 13-monomethyl ester dehydrogenase, encoded by DCAR_018590, DCAR_013513, DCAR_016944
9. 3,8-divinyl protochlorophyllide a + NADPH + H+ + hν => NADP+ + 3,8-divinyl chlorophyllide a (EC 1.3.1.33)
   no enzyme is linked to this step in the database

Genes (13): DCAR_021024, DCAR_024057, DCAR_024972, DCAR_005171, DCAR_002940, DCAR_021768, DCAR_004025, DCAR_002090, DCAR_013602, DCAR_025652, DCAR_018590, DCAR_013513, DCAR_016944

The pathway described above is: 3,8-divinyl-chlorophyllide a biosynthesis I (aerobic, light-dependent)

Identifier: CHLOROPHYLL-SYN
Synonyms: light-dependent aerobic 3,8-divinyl-chlorophyllide a biosynthesis I; light-dependent aerobic chlorophyllide a biosynthesis I
Pathway class: Chlorophyllide a Biosynthesis
Linked pathways: chlorophyllide a -> chlorophyll a biosynthesis I; uroporphyrinogen-III -> tetrapyrrole biosynthesis I (from glutamate)
Evidence in the reference record: computational, experimental
References: PMID 1392602, 7889936, 20127142, 8616232

Summary (from the reference record of this pathway):
General Information: Chlorophyll is a green photosynthetic pigment found in photosynthetic plants, algae, and bacteria. Its name is derived from ancient Greek: chloros = green and phyllon = leaf. Chlorophyll absorbs mostly in the blue and, to a lesser extent, red portions of the electromagnetic spectrum, hence its intense green color. There are several variants of chlorophyll (for example, see chlorophyll cycle for the biosynthesis of chlorophyll b and bacteriochlorophyll a biosynthesis for the biosynthesis of bacteriochlorophyll a). T This pathway describes the formation of chlorophyllide a, an important intermediate in the biosynthesis of all chlorophylls. About This Pathway The biosynthetic pathway of chlorophylls begins with the condensation of eight molecules of 5-aminolevulinate (ALA, originating from L-glutamate) to uroporphyrinogen-III, the first cyclic tetrapyrrole (see tetrapyrrole biosynthesis I (from glutamate)). This compound is then sequentially converted to protoporphyrin IX, which is the branch-point intermediate to hemes and chlorophylls. The incorporation of Mg2+ into protoporphyrin IX occurs at the next step, resulting in the formation of Mg-protoporphyrin (MgP). A methyl transferase subsequently converts MgP into magnesium-protoporphyrin IX 13-monomethyl ester (MgPMME), which is the substrate for a cyclase reaction, involving molecular oxygen. The cyclase forms 3,8-divinyl protochlorophyllide a, an intermediate that contains a fifth ring (ring E), characteristic of all chlorophylls. Finally, a combined action by 3,8-divinyl protochlorophyllide a 8-vinyl-reductase (NADPH) and protochlorophyllide oxidoreductase results in the light-dependent formation of chlorophyllide a. This biosynthetic pathway, which occurs in all aerobic photosynthetic organisms, has been described through genetic analysis of bacterial mutants and in vitro reconstitution of individual reactions [PMID 9442890, 12242396, 14617630].
